One subsystem of EMBL GEMs Hydrogenophaga pseudoflava NBRC 102511, a genome-scale metabolic model of Hydrogenophaga pseudoflava NBRC 102511: 5 reactions and 4 genes.
The model file names no subsystems; reactions are grouped by the subsystem or pathway that their identifiers have in BiGG, VMH, KEGG or MetaCyc, so a group may be only a fragment of its pathway.

1. 3-hydroxyacyl-CoA dehydratase (3-hydroxyisobutyryl-CoA) (mitochondria), EC 4.2.1.17
   H2O + 2-Methylprop-2-enoyl-CoA -> (S)-3-Hydroxyisobutyryl-CoA  (cytosol)

2. 2 Methylprop 2 enoyl CoA  2 Methylbut 2 enoyl CoA, EC 4.2.1.17
   H2O + Trans-2-Methylbut-2-enoyl-CoA <-> (S)-3-Hydroxy-2-methylbutyryl-CoA  (cytosol)
   Genes: WP_066161060.1

3. 3 hydroxyacyl CoA dehydrogenase  2 Methylacetoacetyl CoA, EC 1.1.1.35
   NAD+ + (S)-3-Hydroxy-2-methylbutyryl-CoA <-> H+ + NADH + 2-Methyl-3-acetoacetyl-CoA  (cytosol)
   Genes: WP_066153743.1

4. 2-Methylacetyl-CoA thiolase, EC 2.3.1.9
   CoA + 2-Methyl-3-acetoacetyl-CoA -> Acetyl-CoA + Propanoyl-CoA  (cytosol)
   Genes: WP_066151441.1 or WP_066153741.1

5. 2-oxoisovalerate dehydrogenase (acylating; 3-methyl-2-oxopentanoate), EC 1.2.1.25
   (S)-3-Methyl-2-oxopentanoate + CoA + NAD+ -> CO2 + NADH + 2-Methylbutanoyl-CoA  (cytosol)

Genes: WP_066161060.1, WP_066153743.1, WP_066151441.1, WP_066153741.1

Subsystem: Valine, leucine and isoleucine degradation